Protoporphyrin-IX biosynthesis in Calonectris borealis

Class: Porphyrin-containing compound metabolism. Proteins placed by automatic annotation (unreviewed entries).

Sub-pathway: 5-aminolevulinate from glycine
Step 1 of 1: 5-aminolevulinate synthase (EC 2.3.1.37). Genes: Alas1 (CALBOR_R02308, A0A7L3Y0P4)
  succinyl-CoA + glycine + H(+) = 5-aminolevulinate + CO2 + CoA [RHEA:12921]

Sub-pathway: coproporphyrinogen-III from 5-aminolevulinate
Step 1 of 4: porphobilinogen synthase (EC 4.2.1.24). Genes: Alad (CALBOR_R04936, A0A7L3Y0E3)
  2 5-aminolevulinate = porphobilinogen + 2 H2O + H(+) [RHEA:24064]
Step 2 of 4: hydroxymethylbilane synthase (EC 2.5.1.61). Genes: Hmbs (CALBOR_R11099, A0A7L3XYG0)
  4 porphobilinogen + H2O = hydroxymethylbilane + 4 NH4(+) [RHEA:13185]
Step 3 of 4: uroporphyrinogen-III synthase (EC 4.2.1.75). Genes: Uros (CALBOR_R00828, A0A7L3XZE1)
  hydroxymethylbilane = uroporphyrinogen III + H2O [RHEA:18965]
Step 4 of 4: uroporphyrinogen decarboxylase (EC 4.1.1.37). Genes: Urod (CALBOR_R09617, A0A7L3XVD2)
  uroporphyrinogen III + 4 H(+) = coproporphyrinogen III + 4 CO2 [RHEA:19865]
  uroporphyrinogen I + 4 H(+) = coproporphyrinogen I + 4 CO2 [RHEA:31239]

Sub-pathway: protoporphyrin-IX from protoporphyrinogen-IX
Step 1 of 1: protoporphyrinogen oxidase (EC 1.3.3.4). Genes: Ppox (CALBOR_R14438, A0A7L3XBK2)
  protoporphyrinogen IX + 3 O2 = protoporphyrin IX + 3 H2O2 [RHEA:25576]

Not placed at a step:
Other members. Genes: Cpox (CALBOR_R09915, A0A7L3XZX9)
